L-glutamate biosynthesis via GLT pathway in Micractinium conductrix

Class: Amino-acid biosynthesis. Proteins placed by automatic annotation (unreviewed entries).

Sub-pathway: L-glutamate from 2-oxoglutarate and L-glutamine (NADP(+) route)
Step 1 of 1: glutamate synthase (NADPH) (EC 1.4.1.13); glutamate synthase (NADH) (EC 1.4.1.14). Genes: C2E20_7473 (A0A2P6V4A3)
  2 L-glutamate + NADP(+) = L-glutamine + 2-oxoglutarate + NADPH + H(+) [RHEA:15501]
  2 L-glutamate + NAD(+) = L-glutamine + 2-oxoglutarate + NADH + H(+) [RHEA:13753]
